Cell Envelope Biosynthesis in Bacillus cihuensis FJAT 14515
Subsystem of EMBL GEMs Bacillus cihuensis FJAT 14515, a genome-scale metabolic model of Bacillus cihuensis FJAT 14515. It holds 93 reactions and 38 genes.
The model file names no subsystems; reactions are grouped by the subsystem or pathway that their identifiers have in BiGG, VMH, KEGG or MetaCyc, so a group may be only a fragment of its pathway.

1. 3-oxoacyl-[acyl-carrier-protein] reductase (n-C4:0) (3OAR40), EC 1.1.1.100
   Acetoacetyl-ACP + H+ + NADPH <=> (3R)-3-Hydroxyacyl-[acyl-carrier protein] + NADP+  (cytosol)
   Genes: WP_028391274.1 or WP_028391986.1 or WP_028392777.1 or WP_028393169.1

2. 3-hydroxyacyl-[acyl-carrier-protein] dehydratase (n-C4:0) (3HAD40), EC 4.2.1.58
   (3R)-3-Hydroxyacyl-[acyl-carrier protein] => But-2-enoyl-[acyl-carrier protein] + H2O  (cytosol)

3. Enoyl-[acyl-carrier-protein] reductase (NADH) (n-C4:0) (EAR40x), EC 2.3.1.-
   But-2-enoyl-[acyl-carrier protein] + H+ + NADH => Butyryl-ACP (n-C4:0ACP) + NAD+  (cytosol)
   Genes: WP_028393002.1

4. 3-oxoacyl-[acyl-carrier-protein] synthase (n-C6:0) (3OAS60), EC 2.3.1.86
   Butyryl-ACP (n-C4:0ACP) + H+ + Malonyl-[acyl-carrier protein] => 3-Oxohexanoyl-[acyl-carrier protein] + Acyl carrier protein + CO2  (cytosol)
   Genes: WP_028390402.1 or WP_028392349.1

5. 3-oxoacyl-[acyl-carrier-protein] reductase (n-C6:0) (3OAR60), EC 2.3.1.86
   3-Oxohexanoyl-[acyl-carrier protein] + H+ + NADPH <=> (R)-3-Hydroxyhexanoyl-[acyl-carrier protein] + NADP+  (cytosol)
   Genes: WP_028391274.1 or WP_028391986.1 or WP_028392777.1 or WP_028393169.1

6. 3-hydroxyacyl-[acyl-carrier-protein] dehydratase (n-C6:0) (3HAD60), EC 4.2.1.59
   (R)-3-Hydroxyhexanoyl-[acyl-carrier protein] => H2O + Trans-Hex-2-enoyl-[acyl-carrier protein]  (cytosol)

7. Enoyl-[acyl-carrier-protein] reductase (NADH) (n-C6:0) (EAR60x), EC 2.3.1.-
   H+ + NADH + Trans-Hex-2-enoyl-[acyl-carrier protein] => Hexanoyl-ACP (n-C6:0ACP) + NAD+  (cytosol)
   Genes: WP_028393002.1

8. 3-oxoacyl-[acyl-carrier-protein] synthase (n-C8:0) (3OAS80), EC 2.3.1.86
   H+ + Hexanoyl-ACP (n-C6:0ACP) + Malonyl-[acyl-carrier protein] => 3-Oxooctanoyl-[acyl-carrier protein] + Acyl carrier protein + CO2  (cytosol)
   Genes: WP_028390402.1 or WP_028392349.1

9. 3-oxoacyl-[acyl-carrier-protein] reductase (n-C8:0) (3OAR80), EC 2.3.1.86
   3-Oxooctanoyl-[acyl-carrier protein] + H+ + NADPH <=> (R)-3-Hydroxyoctanoyl-[acyl-carrier protein] + NADP+  (cytosol)
   Genes: WP_028391274.1 or WP_028391986.1 or WP_028392777.1 or WP_028393169.1

10. 3-hydroxyacyl-[acyl-carrier-protein] dehydratase (n-C8:0) (3HAD80), EC 4.2.1.59
   (R)-3-Hydroxyoctanoyl-[acyl-carrier protein] => H2O + Trans-Oct-2-enoyl-[acyl-carrier protein]  (cytosol)

11. Enoyl-[acyl-carrier-protein] reductase (NADH) (n-C8:0) (EAR80x), EC 2.3.1.-
   H+ + NADH + Trans-Oct-2-enoyl-[acyl-carrier protein] => NAD+ + Octanoyl-ACP (n-C8:0ACP)  (cytosol)
   Genes: WP_028393002.1

12. 3-oxoacyl-[acyl-carrier-protein] synthase (n-C10:0) (3OAS100), EC 2.3.1.86
   H+ + Malonyl-[acyl-carrier protein] + Octanoyl-ACP (n-C8:0ACP) => 3-Oxodecanoyl-[acyl-carrier protein] + Acyl carrier protein + CO2  (cytosol)
   Genes: WP_028390402.1 or WP_028392349.1

13. 3-oxoacyl-[acyl-carrier-protein] reductase (n-C10:0) (3OAR100), EC 2.3.1.86
   3-Oxodecanoyl-[acyl-carrier protein] + H+ + NADPH <=> (R)-3-Hydroxydecanoyl-[acyl-carrier protein] + NADP+  (cytosol)
   Genes: WP_028391274.1 or WP_028391986.1 or WP_028392777.1 or WP_028393169.1

14. 3-hydroxyacyl-[acyl-carrier-protein] dehydratase (n-C10:0) (3HAD100), EC 4.2.1.59
   (R)-3-Hydroxydecanoyl-[acyl-carrier protein] => H2O + Trans-Dec-2-enoyl-[acyl-carrier protein]  (cytosol)

15. Enoyl-[acyl-carrier-protein] reductase (NADH) (n-C10:0) (EAR100x), EC 2.3.1.-
   H+ + NADH + Trans-Dec-2-enoyl-[acyl-carrier protein] => Decanoyl-ACP (n-C10:0ACP) + NAD+  (cytosol)
   Genes: WP_028393002.1

16. 3-oxoacyl-[acyl-carrier-protein] synthase (n-C12:0) (3OAS120), EC 2.3.1.86
   Decanoyl-ACP (n-C10:0ACP) + H+ + Malonyl-[acyl-carrier protein] => 3-Oxododecanoyl-[acyl-carrier protein] + Acyl carrier protein + CO2  (cytosol)
   Genes: WP_028390402.1 or WP_028392349.1

17. 3-oxoacyl-[acyl-carrier-protein] reductase (n-C12:0) (3OAR120), EC 2.3.1.86
   3-Oxododecanoyl-[acyl-carrier protein] + H+ + NADPH <=> (R)-3-Hydroxydodecanoyl-[acyl-carrier protein] + NADP+  (cytosol)
   Genes: WP_028391274.1 or WP_028391986.1 or WP_028392777.1 or WP_028393169.1

18. 3-hydroxyacyl-[acyl-carrier-protein] dehydratase (n-C12:0) (3HAD120), EC 4.2.1.59
   (R)-3-Hydroxydodecanoyl-[acyl-carrier protein] => H2O + Trans-Dodec-2-enoyl-[acyl-carrier protein]  (cytosol)

19. Enoyl-[acyl-carrier-protein] reductase (NADH) (n-C12:0) (EAR120x), EC 2.3.1.-
   H+ + NADH + Trans-Dodec-2-enoyl-[acyl-carrier protein] => Dodecanoyl-ACP (n-C12:0ACP) + NAD+  (cytosol)
   Genes: WP_028393002.1

20. 3-oxoacyl-[acyl-carrier-protein] synthase (n-C14:0) (3OAS140), EC 2.3.1.86
   Dodecanoyl-ACP (n-C12:0ACP) + H+ + Malonyl-[acyl-carrier protein] => 3-Oxotetradecanoyl-[acyl-carrier protein] + Acyl carrier protein + CO2  (cytosol)
   Genes: WP_028390402.1 or WP_028392349.1

21. 3-oxoacyl-[acyl-carrier-protein] reductase (n-C14:0) (3OAR140), EC 2.3.1.86
   3-Oxotetradecanoyl-[acyl-carrier protein] + H+ + NADPH <=> (R)-3-Hydroxytetradecanoyl-[acyl-carrier protein] + NADP+  (cytosol)
   Genes: WP_028391274.1 or WP_028391986.1 or WP_028392777.1 or WP_028393169.1

22. 3-hydroxyacyl-[acyl-carrier-protein] dehydratase (n-C14:0) (3HAD140), EC 4.2.1.59
   (R)-3-Hydroxytetradecanoyl-[acyl-carrier protein] => H2O + Trans-Tetradec-2-enoyl-[acyl-carrier protein]  (cytosol)

23. Enoyl-[acyl-carrier-protein] reductase (NADH) (n-C14:0) (EAR140x), EC 2.3.1.-
   H+ + NADH + Trans-Tetradec-2-enoyl-[acyl-carrier protein] => Myristoyl-ACP (n-C14:0ACP) + NAD+  (cytosol)
   Genes: WP_028393002.1

24. 3-oxoacyl-[acyl-carrier-protein] synthase (n-C16:0) (3OAS160), EC 2.3.1.86
   H+ + Malonyl-[acyl-carrier protein] + Myristoyl-ACP (n-C14:0ACP) => 3-Oxohexadecanoyl-[acyl-carrier protein] + Acyl carrier protein + CO2  (cytosol)
   Genes: WP_028390402.1 or WP_028392349.1

25. 3-oxoacyl-[acyl-carrier-protein] reductase (n-C16:0) (3OAR160), EC 2.3.1.86
   3-Oxohexadecanoyl-[acyl-carrier protein] + H+ + NADPH <=> R-3-hydroxypalmitoyl-[acyl-carrier protein] + NADP+  (cytosol)
   Genes: WP_028391274.1 or WP_028391986.1 or WP_028392777.1 or WP_028393169.1

26. 3-hydroxyacyl-[acyl-carrier-protein] dehydratase (n-C16:0) (3HAD160), EC 4.2.1.59
   R-3-hydroxypalmitoyl-[acyl-carrier protein] => H2O + Trans-Hexadec-2-enoyl-[acyl-carrier protein]  (cytosol)

27. Enoyl-[acyl-carrier-protein] reductase (NADH) (n-C16:0) (EAR160x), EC 1.3.1.9
   H+ + NADH + Trans-Hexadec-2-enoyl-[acyl-carrier protein] => NAD+ + Palmitoyl-ACP (n-C16:0ACP)  (cytosol)
   Genes: WP_028393002.1

28. 3-oxoacyl-[acyl-carrier-protein] synthase (n-C18:0) (3OAS180), EC 2.3.1.41
   H+ + Malonyl-[acyl-carrier protein] + Palmitoyl-ACP (n-C16:0ACP) => 3-Oxooctadecanoyl-[acyl-carrier protein] + Acyl carrier protein + CO2  (cytosol)
   Genes: WP_028390402.1 or WP_028392349.1

29. 3-oxoacyl-[acyl-carrier-protein] reductase (n-C18:0) (3OAR180), EC 1.1.1.100
   3-Oxooctadecanoyl-[acyl-carrier protein] + H+ + NADPH <=> (R)-3-Hydroxyoctadecanoyl-[acyl-carrier protein] + NADP+  (cytosol)
   Genes: WP_028391274.1 or WP_028391986.1 or WP_028392777.1 or WP_028393169.1

30. 3-hydroxyacyl-[acyl-carrier-protein] dehydratase (n-C18:0) (3HAD180), EC 4.2.1.61
   (R)-3-Hydroxyoctadecanoyl-[acyl-carrier protein] => H2O + Trans-octadec-2-enoyl-[acyl-carrier protein]  (cytosol)

31. Enoyl-[acyl-carrier-protein] reductase (NADH) (n-C18:0) (EAR180x), EC 1.3.1.9
   H+ + NADH + Trans-octadec-2-enoyl-[acyl-carrier protein] => NAD+ + Octadecanoyl-ACP (n-C18:0ACP)  (cytosol)
   Genes: WP_028393002.1

32. Acyl-[acyl-carrier-protein] synthetase (n-C14:0) (AACPS1), EC 6.2.1.20
   Acyl carrier protein + ATP + Tetradecanoate (n-C14:0) => AMP + Myristoyl-ACP (n-C14:0ACP) + Diphosphate  (cytosol)

33. Acyl-[acyl-carrier-protein] synthetase  (n-C16:0) (AACPS3), EC 6.2.1.20
   Acyl carrier protein + ATP + Hexadecanoate (n-C16:0) => AMP + Palmitoyl-ACP (n-C16:0ACP) + Diphosphate  (cytosol)

34. Acyl-[acyl-carrier-protein] synthetase  (n-C16:1) (AACPS4)
   Acyl carrier protein + ATP + Hexadecenoate (n-C16:1) => AMP + Cis-hexadec-9-enoyl-[acyl-carrier protein] (n-C16:1) + Diphosphate  (cytosol)

35. 3-oxoacyl-[acyl-carrier-protein] synthase (n-C18:1) (3OAS181), EC 2.3.1.179
   H+ + Cis-hexadec-9-enoyl-[acyl-carrier protein] (n-C16:1) + Malonyl-[acyl-carrier protein] => 3-oxo-cis-vacc-11-enoyl-[acyl-carrier protein] + Acyl carrier protein + CO2  (cytosol)
   Genes: WP_028390402.1 or WP_028392349.1

36. 3-oxoacyl-[acyl-carrier-protein] reductase (n-C18:1) (3OAR181), EC 1.1.1.100
   3-oxo-cis-vacc-11-enoyl-[acyl-carrier protein] + H+ + NADPH => (R)-3-hydroxy-cis-vacc-11-enoyl-[acyl-carrier protein] + NADP+  (cytosol)
   Genes: WP_028391274.1 or WP_028391986.1 or WP_028392777.1 or WP_028393169.1

37. 3-hydroxyacyl-[acyl-carrier-protein] dehydratase (n-C18:1) (3HAD181), EC 4.2.1.61
   (R)-3-hydroxy-cis-vacc-11-enoyl-[acyl-carrier protein] => H2O + Trans-3-cis-11-vacceoyl-[acyl-carrier protein]  (cytosol)

38. Enoyl-[acyl-carrier-protein] reductase (NADH) (n-C18:1) (EAR181x), EC 1.3.1.9
   H+ + NADH + Trans-3-cis-11-vacceoyl-[acyl-carrier protein] => NAD+ + Cis-octadec-11-enoyl-[acyl-carrier protein] (n-C18:1)  (cytosol)
   Genes: WP_028393002.1

39. Acyl-[acyl-carrier-protein] synthetase  (n-C18:1) (AACPS5)
   Acyl carrier protein + ATP + Octadecenoate (n-C18:1) => AMP + Cis-octadec-11-enoyl-[acyl-carrier protein] (n-C18:1) + Diphosphate  (cytosol)

40. Acyl-[acyl-carrier-protein] synthetase  (n-C18:0) (AACPS6), EC 6.2.1.20
   Acyl carrier protein + ATP + Octadecanoate (n-C18:0) => AMP + Octadecanoyl-ACP (n-C18:0ACP) + Diphosphate  (cytosol)

41. Acyl-[acyl-carrier-protein] synthetase  (n-C12:0) (AACPS7), EC 6.2.1.
   Acyl carrier protein + ATP + Dodecanoate (n-C12:0) => AMP + Dodecanoyl-ACP (n-C12:0ACP) + Diphosphate  (cytosol)

42. Acyl-[acyl-carrier-protein] synthetase  (n-C8:0) (AACPS9), EC 6.2.1.
   Acyl carrier protein + ATP + Octanoate (n-C8:0) => AMP + Octanoyl-ACP (n-C8:0ACP) + Diphosphate  (cytosol)

43. Trans-2-decenoyl-ACP isomerase (T2DECAI)
   Trans-Dec-2-enoyl-[acyl-carrier protein] <=> Cis-dec-3-enoyl-[acyl-carrier protein] (n-C10:1)  (cytosol)

44. 3-oxoacyl-[acyl-carrier-protein] synthase (n-C12:1) (3OAS121), EC 2.3.1.41
   Cis-dec-3-enoyl-[acyl-carrier protein] (n-C10:1) + H+ + Malonyl-[acyl-carrier protein] => 3-oxo-cis-dodec-5-enoyl-[acyl-carrier protein] + Acyl carrier protein + CO2  (cytosol)
   Genes: WP_028390402.1 or WP_028392349.1

45. 3-oxoacyl-[acyl-carrier-protein] reductase (n-C12:1) (3OAR121), EC 1.1.1.100
   3-oxo-cis-dodec-5-enoyl-[acyl-carrier protein] + H+ + NADPH => (R)-3-hydroxy-cis-dodec-5-enoyl-[acyl-carrier protein] + NADP+  (cytosol)
   Genes: WP_028391274.1 or WP_028391986.1 or WP_028392777.1 or WP_028393169.1

46. 3-hydroxyacyl-[acyl-carrier-protein] dehydratase (n-C12:1) (3HAD121), EC 4.2.1.61
   (R)-3-hydroxy-cis-dodec-5-enoyl-[acyl-carrier protein] => H2O + Trans-3-cis-5-dodecenoyl-[acyl-carrier protein]  (cytosol)

47. Enoyl-[acyl-carrier-protein] reductase (NADH) (n-C12:1) (EAR121x), EC 1.3.1.9
   H+ + NADH + Trans-3-cis-5-dodecenoyl-[acyl-carrier protein] => Cis-dodec-5-enoyl-[acyl-carrier protein] (n-C12:1) + NAD+  (cytosol)
   Genes: WP_028393002.1

48. 3-oxoacyl-[acyl-carrier-protein] synthase (n-C14:1) (3OAS141), EC 2.3.1.41
   Cis-dodec-5-enoyl-[acyl-carrier protein] (n-C12:1) + H+ + Malonyl-[acyl-carrier protein] => 3-oxo-cis-myristol-7-eoyl-[acyl-carrier protein] + Acyl carrier protein + CO2  (cytosol)
   Genes: WP_028390402.1 or WP_028392349.1

49. 3-oxoacyl-[acyl-carrier-protein] reductase (n-C14:1) (3OAR141), EC 1.1.1.100
   3-oxo-cis-myristol-7-eoyl-[acyl-carrier protein] + H+ + NADPH => (R)-3-hydroxy-cis-myristol-7-eoyl-[acyl-carrier protein] + NADP+  (cytosol)
   Genes: WP_028391274.1 or WP_028391986.1 or WP_028392777.1 or WP_028393169.1

50. 3-hydroxyacyl-[acyl-carrier-protein] dehydratase (n-C14:1) (3HAD141), EC 4.2.1.61
   (R)-3-hydroxy-cis-myristol-7-eoyl-[acyl-carrier protein] => H2O + Trans-3-cis-7-myristoleoyl-[acyl-carrier protein]  (cytosol)

51. Enoyl-[acyl-carrier-protein] reductase (NADH) (n-C14:1) (EAR141x), EC 1.3.1.9
   H+ + NADH + Trans-3-cis-7-myristoleoyl-[acyl-carrier protein] => NAD+ + Cis-tetradec-7-enoyl-[acyl-carrier protein] (n-C14:1)  (cytosol)
   Genes: WP_028393002.1

52. 3-oxoacyl-[acyl-carrier-protein] synthase (n-C16:1) (3OAS161), EC 2.3.1.41
   H+ + Malonyl-[acyl-carrier protein] + Cis-tetradec-7-enoyl-[acyl-carrier protein] (n-C14:1) => 3-oxo-cis-palm-9-eoyl-[acyl-carrier protein] + Acyl carrier protein + CO2  (cytosol)
   Genes: WP_028390402.1 or WP_028392349.1

53. 3-oxoacyl-[acyl-carrier-protein] reductase (n-C16:1) (3OAR161), EC 1.1.1.100
   3-oxo-cis-palm-9-eoyl-[acyl-carrier protein] + H+ + NADPH => (R)-3-hydroxy-cis-palm-9-eoyl-[acyl-carrier protein] + NADP+  (cytosol)
   Genes: WP_028391274.1 or WP_028391986.1 or WP_028392777.1 or WP_028393169.1

54. 3-hydroxyacyl-[acyl-carrier-protein] dehydratase (n-C16:1) (3HAD161), EC 4.2.1.61
   (R)-3-hydroxy-cis-palm-9-eoyl-[acyl-carrier protein] => H2O + Trans-3-cis-9-palmitoleoyl-[acyl-carrier protein]  (cytosol)

55. Enoyl-[acyl-carrier-protein] reductase (NADH) (n-C16:1) (EAR161x), EC 1.3.1.9
   H+ + NADH + Trans-3-cis-9-palmitoleoyl-[acyl-carrier protein] => Cis-hexadec-9-enoyl-[acyl-carrier protein] (n-C16:1) + NAD+  (cytosol)
   Genes: WP_028393002.1

56. D-alanine-D-alanine ligase (reversible) (ALAALAr), EC 6.3.2.4
   2 D-Alanine + ATP <=> ADP + D-Alanyl-D-alanine + H+ + Phosphate  (cytosol)
   Genes: WP_028390581.1

57. UDP-N-acetylmuramoyl-L-alanyl-D-glutamyl-meso-2,6-diaminopimeloyl-D-alanyl-D-alanine synthetase (UGMDDS), EC 6.3.2.10
   D-Alanyl-D-alanine + ATP + UDP-N-acetylmuramoyl-L-alanyl-D-gamma-glutamyl-meso-2,6-diaminopimelate => ADP + H+ + Phosphate + UDP-N-acetylmuramoyl-L-alanyl-D-glutamyl-meso-2,6-diaminopimeloyl-D-alanyl-D-alanine  (cytosol)
   Genes: WP_028390580.1

58. Phospho-N-acetylmuramoyl-pentapeptide-transferase (meso-2,6-diaminopimelate) (PAPPT3), EC 2.7.8.13
   Undecaprenyl phosphate + UDP-N-acetylmuramoyl-L-alanyl-D-glutamyl-meso-2,6-diaminopimeloyl-D-alanyl-D-alanine => Undecaprenyl-diphospho-N-acetylmuramoyl-L-alanyl-D-glutamyl-meso-2,6-diaminopimeloyl-D-alanyl-D-alanine + UMP  (cytosol)
   Genes: WP_028392946.1

59. UDP-N-acetylglucosamine-N-acetylmuramyl-(pentapeptide)pyrophosphoryl-undecaprenol N-acetylglucosamine transferase (UAGPT3), EC 2.4.1.227
   UDP-N-acetyl-D-glucosamine + Undecaprenyl-diphospho-N-acetylmuramoyl-L-alanyl-D-glutamyl-meso-2,6-diaminopimeloyl-D-alanyl-D-alanine => H+ + Undecaprenyl-diphospho-N-acetylmuramoyl-(N-acetylglucosamine)-L-ala-D-glu-meso-2,6-diaminopimeloyl-D-ala-D-ala + UDP  (cytosol)
   Genes: WP_028391438.1 or WP_084552164.1

60. PBP substrate translocator (UAAGMDt)
   Undecaprenyl-diphospho-N-acetylmuramoyl-(N-acetylglucosamine)-L-ala-D-glu-meso-2,6-diaminopimeloyl-D-ala-D-ala [cytosol] <=> Undecaprenyl-diphospho-N-acetylmuramoyl-(N-acetylglucosamine)-L-ala-D-glu-meso-2,6-diaminopimeloyl-D-ala-D-ala [extracellular space]
   Genes: WP_028392940.1

61. Murein polymerizing transglycosylase 2 (three linked units) (MPTG2ex)
   Two linked disacharide pentapeptide murein units (uncrosslinked, middle of chain) + Undecaprenyl-diphospho-N-acetylmuramoyl-(N-acetylglucosamine)-L-ala-D-glu-meso-2,6-diaminopimeloyl-D-ala-D-ala => H+ + Three linked disacharide pentapeptide murein units (uncrosslinked, middle of chain) + Undecaprenyl diphosphate  (extracellular space)
   Genes: WP_084552316.1

62. Murein crosslinking transpeptidase 1A:(A2pm->D-ala) (periplasm) (MCTP2Aex)
   Three linked disacharide pentapeptide murein units (uncrosslinked, middle of chain) => 2 D-Alanine + Three disacharide linked murein units (pentapeptide crosslinked tetrapeptide (A2pm->D-ala) tetrapeptide corsslinked tetrapeptide (A2pm->D-ala)) (middle of chain)  (extracellular space)
   Genes: WP_084552316.1

63. Murein D,D-carboxypeptidase (murein5px4px4p) (periplasm) (MDDCP2ex), EC 3.4.16.4
   H2O + Three disacharide linked murein units (pentapeptide crosslinked tetrapeptide (A2pm->D-ala) tetrapeptide corsslinked tetrapeptide (A2pm->D-ala)) (middle of chain) => D-Alanine + Three disacharide linked murein units (tetrapeptide crosslinked tetrapeptide (A2pm->D-ala) & tetrapeptide corsslinked tetrapeptide (A2pm->D-ala)) (middle of chain)  (extracellular space)
   Genes: WP_028391612.1

64. Undecaprenyl-diphosphatase (periplasm) (UDCPDPex)
   H2O + Undecaprenyl diphosphate => H+ + Phosphate + Undecaprenyl phosphate  (extracellular space)
   Genes: WP_028391436.1

65. Murein polymerizing transglycosylase (MPTGex)
   2 Undecaprenyl-diphospho-N-acetylmuramoyl-(N-acetylglucosamine)-L-ala-D-glu-meso-2,6-diaminopimeloyl-D-ala-D-ala => 2 H+ + Two linked disacharide pentapeptide murein units (uncrosslinked, middle of chain) + 2 Undecaprenyl diphosphate  (extracellular space)
   Genes: WP_084552316.1

66. Murein crosslinking transpeptidase 1A:(A2pm->D-ala) (periplasm) (MCTP1Aex)
   Two linked disacharide pentapeptide murein units (uncrosslinked, middle of chain) => D-Alanine + Two disacharide linked murein units, pentapeptide crosslinked tetrapeptide (A2pm->D-ala) (middle of chain)  (extracellular space)
   Genes: WP_084552316.1

67. Murein D,D-carboxypeptidase (murein5px4p) (periplasm) (MDDCP1ex), EC 3.4.16.4
   H2O + Two disacharide linked murein units, pentapeptide crosslinked tetrapeptide (A2pm->D-ala) (middle of chain) => D-Alanine + Two disacharide linked murein units, tetrapeptide corsslinked tetrapeptide (A2pm->D-ala) (middle of chain)  (extracellular space)
   Genes: WP_028391612.1

68. Murein crosslinking transpeptidase 1B:(A2pm->A2pm) (periplasm) (MCTP1Bex)
   Two linked disacharide pentapeptide murein units (uncrosslinked, middle of chain) => D-Alanyl-D-alanine + Two disacharide linked murein units, pentapeptide corsslinked tripeptide (A2pm->A2pm) (middle of chain)  (extracellular space)
   Genes: WP_084552316.1

69. Murein D,D-carboxypeptidase (murein5p5p) (periplasm) (MDDCP3ex), EC 3.4.16.4
   H2O + Two linked disacharide pentapeptide murein units (uncrosslinked, middle of chain) => D-Alanine + Two linked disacharide pentapeptide and tetrapeptide murein units (uncrosslinked, middle of chain)  (extracellular space)
   Genes: WP_028391612.1

70. Murein D,D-carboxypeptidase (murein5p4p) (periplasm) (MDDCP4ex), EC 3.4.16.4
   H2O + Two linked disacharide pentapeptide and tetrapeptide murein units (uncrosslinked, middle of chain) => D-Alanine + Two linked disacharide tetrapeptide murein units (uncrosslinked, middle of chain)  (extracellular space)
   Genes: WP_028391612.1

71. Ethanolamine ammonia-lyase (ETHAAL), EC 4.3.1.7
   Ethanolamine => Acetaldehyde + Ammonium  (cytosol)

72. Fatty-acid-CoA thioesterase (tetradecanoate) (FACOAE140), EC 3.1.2.2
   H2O + Tetradecanoyl-CoA (n-C14:0CoA) => CoA + H+ + Tetradecanoate (n-C14:0)  (cytosol)
   Genes: WP_028393060.1

73. Fatty-acid-CoA thioesterase (hexadecanoate) (FACOAE160), EC 3.1.2.22
   H2O + Palmitoyl-CoA (n-C16:0CoA) => CoA + H+ + Hexadecanoate (n-C16:0)  (cytosol)
   Genes: WP_028393060.1

74. Fatty-acid-CoA thioesterase (octadecenoate) (FACOAE181)
   H2O + Octadecenoyl-CoA (n-C18:1CoA) => CoA + H+ + Octadecenoate (n-C18:1)  (cytosol)

75. Fatty-acid-CoA thioesterase (octanoate) (FACOAE80)
   H2O + Octanoyl-CoA (n-C8:0CoA) => CoA + H+ + Octanoate (n-C8:0)  (cytosol)

76. Fatty-acid-CoA ligase (tetradecenoate transport via vectoral Co-A coupling) (FACOAL141t2pp)
   ATP [cytosol] + CoA [cytosol] + H+ [periplasm] + Tetradecenoate (n-C14:1) [periplasm] => AMP [cytosol] + H+ [cytosol] + Diphosphate [cytosol] + Tetradecenoyl-CoA (n-C14:1CoA) [cytosol]

77. Fatty-acid-CoA ligase (hexadecenoate transport via vectoral Co-A coupling) (FACOAL161t2pp)
   ATP [cytosol] + CoA [cytosol] + H+ [periplasm] + Hexadecenoate (n-C16:1) [periplasm] => AMP [cytosol] + H+ [cytosol] + Hexadecenoyl-CoA (n-C16:1CoA) [cytosol] + Diphosphate [cytosol]

78. Fatty-acid-CoA thioesterase (hexadecenoate) (FACOAE161)
   H2O + Hexadecenoyl-CoA (n-C16:1CoA) => CoA + H+ + Hexadecenoate (n-C16:1)  (cytosol)
   Genes: WP_028393060.1

79. Glucosamine-1-phosphate N-acetyltransferase (G1PACT), EC 2.3.1.157
   Acetyl-CoA + D-Glucosamine 1-phosphate => N-Acetyl-D-glucosamine 1-phosphate + CoA + H+  (cytosol)
   Genes: WP_028390520.1

80. UDP-N-acetylglucosamine diphosphorylase (UAGDP), EC 2.7.7.23
   N-Acetyl-D-glucosamine 1-phosphate + H+ + UTP => Diphosphate + UDP-N-acetyl-D-glucosamine  (cytosol)
   Genes: WP_028390520.1

81. UDP-N-acetylglucosamine 1-carboxyvinyltransferase (UAGCVT), EC 2.5.1.7
   Phosphoenolpyruvate + UDP-N-acetyl-D-glucosamine => Phosphate + UDP-N-acetyl-3-O-(1-carboxyvinyl)-D-glucosamine  (cytosol)
   Genes: WP_028393420.1 or WP_028393451.1

82. UDP-N-acetylenolpyruvoylglucosamine reductase (UAPGR), EC 1.3.1.98
   H+ + NADPH + UDP-N-acetyl-3-O-(1-carboxyvinyl)-D-glucosamine => NADP+ + UDP-N-acetylmuramate  (cytosol)
   Genes: WP_028392942.1

83. UDP-N-acetylmuramoyl-L-alanine synthetase (UAMAS), EC 6.3.2.8
   L-Alanine + ATP + UDP-N-acetylmuramate => ADP + H+ + Phosphate + UDP-N-acetylmuramoyl-L-alanine  (cytosol)
   Genes: WP_028392281.1

84. UDP-N-acetylmuramoyl-L-alanyl-D-glutamate synthetase (UAMAGS), EC 6.3.2.9
   ATP + D-Glutamate + UDP-N-acetylmuramoyl-L-alanine => ADP + H+ + Phosphate + UDP-N-acetylmuramoyl-L-alanyl-D-glutamate  (cytosol)
   Genes: WP_028392945.1

85. UDP-N-acetylmuramoyl-L-alanyl-D-glutamyl-meso-2,6-diaminopimelate synthetase (UAAGDS), EC 6.3.2.13
   Meso-2,6-Diaminoheptanedioate + ATP + UDP-N-acetylmuramoyl-L-alanyl-D-glutamate => ADP + H+ + Phosphate + UDP-N-acetylmuramoyl-L-alanyl-D-gamma-glutamyl-meso-2,6-diaminopimelate  (cytosol)
   Genes: WP_028392948.1

86. UTP-glucose-1-phosphate uridylyltransferase (irreversible) (GALUi), EC 2.7.7.9
   D-Glucose 1-phosphate + H+ + UTP => Diphosphate + UDPglucose  (cytosol)
   Genes: WP_051404918.1

87. UDPglucose 6-dehydrogenase (UDPGD), EC 1.1.1.22
   H2O + 2 NAD+ + UDPglucose => 3 H+ + 2 NADH + UDP-D-glucuronate  (cytosol)
   Genes: WP_028391363.1 or WP_028391943.1

88. Glutamine-fructose-6-phosphate transaminase (GF6PTA), EC 2.6.1.16
   D-Fructose 6-phosphate + L-Glutamine => D-Glucosamine 6-phosphate + L-Glutamate  (cytosol)
   Genes: WP_028391963.1 or WP_028392662.1

89. Phosphoglucosamine mutase (PGAMT), EC 5.4.2.10
   D-Glucosamine 1-phosphate <=> D-Glucosamine 6-phosphate  (cytosol)
   Genes: WP_028392661.1

90. Glutamate racemase (GLUR), EC 5.1.1.3
   D-Glutamate <=> L-Glutamate  (cytosol)
   Genes: WP_028392147.1

91. Murein D,D-carboxypeptidase (murein5p3p) (periplasm) (MDDCP5ex), EC 3.4.16.4
   H2O + Two linked disacharide pentapeptide and tripeptide murein units (uncrosslinked, middle of chain) => D-Alanine + Two linked disacharide tetrapeptide and tripeptide murein units (uncrosslinked, middle of chain)  (extracellular space)
   Genes: WP_028391612.1

92. Myo-inositol 1-phosphatase (MI1PP), EC 3.1.3.25
   H2O + 1D-myo-Inositol 1-phosphate => Myo-Inositol + Phosphate  (cytosol)
   Genes: WP_028392991.1 or WP_034300201.1 or WP_051404778.1 or WP_084552165.1

93. Undecaprenyl-diphosphatase (UDCPDP)
   H2O + Undecaprenyl diphosphate => H+ + Phosphate + Undecaprenyl phosphate  (cytosol)
   Genes: WP_028389968.1 or WP_028391436.1 or WP_028392567.1 or WP_034302392.1

Genes: WP_028391274.1, WP_028391986.1, WP_028392777.1, WP_028393169.1, WP_028390402.1, WP_028392349.1, WP_028390581.1, WP_028393002.1, WP_028393060.1, WP_028390520.1, WP_051404918.1, WP_028391963.1, WP_028392662.1, WP_028392147.1, WP_084552316.1, WP_028391612.1, WP_028392991.1, WP_034300201.1, WP_051404778.1, WP_084552165.1, WP_028392946.1, WP_028392661.1, WP_028392948.1, WP_028392940.1, WP_028393420.1, WP_028393451.1, WP_028391438.1, WP_084552164.1, WP_028392945.1, WP_028392281.1, WP_028392942.1, WP_028389968.1, WP_028391436.1, WP_028392567.1, WP_034302392.1, WP_028391363.1, WP_028391943.1, WP_028390580.1